Inorganic Ion Transport and Metabolism in Endozoicomonas numazuensis DSM 25634
Subsystem of EMBL GEMs Endozoicomonas numazuensis DSM 25634, a genome-scale metabolic model of Endozoicomonas numazuensis DSM 25634. It holds 43 reactions and 34 genes.
The model file names no subsystems; reactions are grouped by the subsystem or pathway that their identifiers have in BiGG, VMH, KEGG or MetaCyc, so a group may be only a fragment of its pathway.

1. Calcium (Ca+2) transport out via proton antiport (periplasm)
   Calcium [cytosol] + H+ [periplasm] => H+ [cytosol] + Calcium [periplasm]
   Genes: WP_034839228.1

2. Calcium / sodium antiporter (1:1)
   Calcium [cytosol] + Sodium [periplasm] <=> Sodium [cytosol] + Calcium [periplasm]
   Genes: WP_034832651.1 or WP_081869923.1

3. Chloride transport out via proton antiport (2:1) (periplasm)
   H+ [cytosol] + 2 Chloride [periplasm] => 2 Chloride [cytosol] + H+ [periplasm]
   Genes: WP_051785774.1

4. Copper (Cu+2) ABC transporter (periplasm), EC 3.6.3.4
   ATP [cytosol] + Cu2+ [cytosol] + H2O [cytosol] => ADP [cytosol] + H+ [cytosol] + Phosphate [cytosol] + Cu2+ [periplasm]
   Genes: WP_034832594.1

5. Cyanide sulfurtransferase (periplasmic), EC 2.8.1.1
   Hydrogen cyanide + Thiosulfate => H+ + Sulfite + Thiocyanate  (periplasm)
   Genes: WP_051786448.1

6. FMNH2-dependent monooxygenase (methanesulfonate), EC 1.14.14.5
   Reduced FMN + Methanesulfonate + O2 => Formaldehyde + FMN + H+ + H2O + Sulfite  (cytosol)

7. Iron (III) transport via ABC system (periplasm to cytoplasm), EC 3.6.3.30
   ATP [cytosol] + H2O [cytosol] + Fe3+ [periplasm] => ADP [cytosol] + Fe3+ [cytosol] + H+ [cytosol] + Phosphate [cytosol]
   Genes: WP_034840242.1 and WP_034840245.1 and WP_081869963.1

8. Fe-enterobactin transport via ABC system (periplasm), EC 3.6.3.34
   ATP [cytosol] + H2O [cytosol] + Fe-enterobactin [periplasm] => ADP [cytosol] + Fe-enterobactin [cytosol] + H+ [cytosol] + Phosphate [cytosol]

9. Fe-enterobactin reduction (Fe(III)-unloading)
   2 Fe-enterobactin + Reduced FMN => 2 Enterochelin + 2 Fe2+ + FMN + 2 H+  (cytosol)

10. Iron (Fe+2) transport out via proton antiport (periplasm)
   Fe2+ [cytosol] + H+ [periplasm] => H+ [cytosol] + Fe2+ [periplasm]
   Genes: WP_081870004.1

11. Iron (II) transport via ABC system (periplasm)
   ATP [cytosol] + H2O [cytosol] + Fe2+ [periplasm] => ADP [cytosol] + Fe2+ [cytosol] + H+ [cytosol] + Phosphate [cytosol]
   Genes: WP_034834618.1 or WP_051786514.1

12. Enterochelin transport (secretion periplasm)
   Enterochelin [periplasm] + H+ [periplasm] => H+ [cytosol] + Enterochelin [extracellular space]
   Genes: WP_034833355.1 or WP_081869713.1

13. Mercury (Hg+2) ABC transporter (periplasm)
   ATP [cytosol] + H2O [cytosol] + Hg2+ [cytosol] => ADP [cytosol] + H+ [cytosol] + Phosphate [cytosol] + Hg2+ [periplasm]
   Genes: WP_034832594.1

14. Mercury (Hg+2) transport out via proton antiport (periplasm)
   Hg2+ [cytosol] + H+ [periplasm] => H+ [cytosol] + Hg2+ [periplasm]
   Genes: WP_081870004.1

15. Magnesium (+2) transport in via diffusion
   Magnesium [periplasm] => Magnesium [cytosol]
   Genes: WP_034834718.1

16. Magnesium (Mg+2) ABC transporter (ubtake, periplasm), EC 3.6.3.2
   ATP [cytosol] + H2O [cytosol] + Magnesium [periplasm] => ADP [cytosol] + H+ [cytosol] + Magnesium [cytosol] + Phosphate [cytosol]
   Genes: WP_034834073.1

17. Molybdate transport via ABC system (periplasm), EC 3.6.3.29
   ATP [cytosol] + H2O [cytosol] + Molybdate [periplasm] => ADP [cytosol] + H+ [cytosol] + Molybdate [cytosol] + Phosphate [cytosol]

18. Sodium proton antiporter (H:NA is 2) (periplasm)
   Sodium [cytosol] + 2 H+ [periplasm] => 2 H+ [cytosol] + Sodium [periplasm]
   Genes: WP_051785723.1

19. Sodium transport out via proton antiport (cytoplasm to periplasm)
   Sodium [cytosol] + H+ [periplasm] => H+ [cytosol] + Sodium [periplasm]
   Genes: WP_034839228.1 or WP_051785798.1 or WP_051786076.1 or WP_051786222.1

20. Ammonia reversible transport (periplasm)
   Ammonium [periplasm] <=> Ammonium [cytosol]
   Genes: none (spontaneous)

21. NO transport (diffusion)
   Nitric oxide [periplasm] <=> Nitric oxide [cytosol]
   Genes: none (spontaneous)

22. O2 transport via diffusion (periplasm)
   O2 [periplasm] <=> O2 [cytosol]
   Genes: none (spontaneous)

23. Phosphate transport via ABC system (uptake, periplasm), EC 3.6.3.27
   ATP [cytosol] + H2O [cytosol] + Phosphate [periplasm] => ADP [cytosol] + H+ [cytosol] + 2 Phosphate [cytosol]
   Genes: (WP_034832596.1 and WP_081869642.1 and WP_081869713.1 and WP_081869714.1) or (WP_034835674.1 and WP_034835682.1 and WP_034835684.1 and WP_081869804.1)

24. Salmochelin S4 Fe III transport via ABC system periplasm
   ATP [cytosol] + H2O [cytosol] + Salmochelin-S4-Fe-III [periplasm] => ADP [cytosol] + H+ [cytosol] + Phosphate [cytosol] + Salmochelin-S4-Fe-III [cytosol]

25. Salmochelin S4 Fe III reduction Fe III unloading
   Reduced riboflavin + 2 Salmochelin-S4-Fe-III => 2 Fe2+ + 2 H+ + Riboflavin + 2 Salmochelin-S4  (cytosol)

26. Salmochelin S4 transport secretion periplasm
   H+ [periplasm] + Salmochelin-S4 [periplasm] => H+ [cytosol] + Salmochelin-S4 [extracellular space]

27. Sulfate transport via ABC system (periplasm), EC 3.6.3.25
   ATP [cytosol] + H2O [cytosol] + Sulfate [periplasm] => ADP [cytosol] + H+ [cytosol] + Phosphate [cytosol] + Sulfate [cytosol]

28. Cadmium (Cd+2) ABC transporter (periplasm), EC 3.6.3.46
   ATP [cytosol] + Cadmium [cytosol] + H2O [cytosol] => ADP [cytosol] + H+ [cytosol] + Phosphate [cytosol] + Cadmium [periplasm]
   Genes: WP_034832594.1

29. Cadmium (+2) transport in via permease (no H+)
   Cadmium [periplasm] => Cadmium [cytosol]

30. Cadmium (Cd+2) transport out via proton antiport (periplasm)
   Cadmium [cytosol] + H+ [periplasm] => H+ [cytosol] + Cadmium [periplasm]
   Genes: WP_081870004.1

31. Cobalt (Co+2) ABC transporter (periplasm)
   ATP [cytosol] + Co2+ [cytosol] + H2O [cytosol] => ADP [cytosol] + H+ [cytosol] + Phosphate [cytosol] + Co2+ [periplasm]
   Genes: WP_034832594.1

32. Cobalt transport in via permease (no H+)
   Co2+ [periplasm] => Co2+ [cytosol]
   Genes: WP_034834718.1

33. Cobalt (Co+2) transport out via proton antiport (periplasm)
   Co2+ [cytosol] + H+ [periplasm] => H+ [cytosol] + Co2+ [periplasm]
   Genes: WP_081870004.1

34. Potassium transport in via proton symport (periplasm)
   H+ [periplasm] + Potassium [periplasm] => H+ [cytosol] + Potassium [cytosol]
   Genes: WP_034840294.1 or (WP_034840292.1 and WP_034840294.1)

35. Potassium transport out via proton antiport (periplasm)
   Potassium [cytosol] + H+ [periplasm] => H+ [cytosol] + Potassium [periplasm]
   Genes: WP_034839228.1 or WP_034841384.1 or WP_034841398.1 or WP_051785798.1 or WP_051786076.1

36. Manganese (Mn+2) transport out via proton antiport (periplasm)
   Mn2+ [cytosol] + H+ [periplasm] => H+ [cytosol] + Mn2+ [periplasm]
   Genes: WP_081870004.1

37. Manganese transport in via permease (no H+)
   Mn2+ [periplasm] => Mn2+ [cytosol]

38. Nickle (Ni+2) ABC transporter (periplasm), EC 3.6.3.24
   ATP [cytosol] + H2O [cytosol] + Nickel [cytosol] => ADP [cytosol] + H+ [cytosol] + Phosphate [cytosol] + Nickel [periplasm]
   Genes: WP_034832594.1

39. Nickel (+2) transport in via permease (no H+)
   Nickel [periplasm] => Nickel [cytosol]
   Genes: WP_034834718.1

40. Nickle (Ni+2) transport out via proton antiport (periplasm)
   Nickel [cytosol] + H+ [periplasm] => H+ [cytosol] + Nickel [periplasm]
   Genes: WP_081870004.1

41. Zinc (Zn+2) ABC transporter, efflux (periplasm), EC 3.6.3.5
   ATP [cytosol] + H2O [cytosol] + Zinc [cytosol] => ADP [cytosol] + H+ [cytosol] + Phosphate [cytosol] + Zinc [periplasm]
   Genes: WP_034832594.1

42. Zinc (Zn+2) transport via ABC system (periplasm), EC 3.6.3.5
   ATP [cytosol] + H2O [cytosol] + Zinc [periplasm] => ADP [cytosol] + H+ [cytosol] + Phosphate [cytosol] + Zinc [cytosol]
   Genes: WP_034840368.1 and WP_034840598.1 and WP_051786399.1

43. Zinc (Zn+2) transport out via proton antiport (periplasm)
   Zinc [cytosol] + H+ [periplasm] => H+ [cytosol] + Zinc [periplasm]
   Genes: WP_081870004.1

Genes: WP_034839228.1, WP_034832651.1, WP_081869923.1, WP_034832594.1, WP_081870004.1, WP_051785774.1, WP_034834718.1, WP_051786448.1, WP_034834618.1, WP_051786514.1, WP_034840242.1, WP_034840245.1, WP_081869963.1, WP_034833355.1, WP_081869713.1, WP_034840294.1, WP_034840292.1, WP_034841384.1, WP_034841398.1, WP_051785798.1, WP_051786076.1, WP_034834073.1, WP_051785723.1, WP_051786222.1, WP_034832596.1, WP_081869642.1, WP_081869714.1, WP_034835674.1, WP_034835682.1, WP_034835684.1, WP_081869804.1, WP_034840368.1, WP_034840598.1, WP_051786399.1